Benzoate degradation - Streptomyces pactum
KEGG pathway spac00362
Organism: Streptomyces pactum (Prokaryotes > Bacteria > Actinomycetota > Streptomyces)
Projected from a reference pathway through KEGG orthologs, so not all of it need apply to this organism.
Class: Metabolism > Xenobiotics biodegradation and metabolism

Reactions:
2-Oxo-2,3-dihydrofuran-5-acetate => 3-Oxoadipate. 2-Oxo-2,3-dihydrofuran-5-acetate + H2O <=> 3-Oxoadipate (R02991, EC 3.1.1.24). Catalysed by 3-oxoadipate enol-lactonase / 4-carboxymuconolactone decarboxylase: B1H29_05765, B1H29_07065.
Cyclohexane-1-carboxylate => trans-4-Hydroxycyclohexanecarboxylate. Cyclohexane-1-carboxylate + 2 Reduced ferredoxin + Oxygen + 2 H+ <=> trans-4-Hydroxycyclohexanecarboxylate + 2 Oxidized ferredoxin + H2O (R13327, EC 1.14.15.40). Catalysed by 3-phenylpropionate/trans-cinnamate dioxygenase ferredoxin reductase component: B1H29_25135, B1H29_26830.
2-Hydroxymuconate <=> gamma-Oxalocrotonate (R03966, EC 5.3.2.6). Catalysed by 4-oxalocrotonate tautomerase: B1H29_15060.
3-Oxoadipyl-CoA => Succinyl-CoA + Acetyl-CoA. Succinyl-CoA + Acetyl-CoA <=> CoA + 3-Oxoadipyl-CoA (R00829, EC 2.3.1.16). Catalysed by acetyl-CoA acyltransferase: B1H29_08600, B1H29_30990.
3,4-Dihydroxybenzoate => 3-Carboxy-cis,cis-muconate. 3,4-Dihydroxybenzoate + Oxygen <=> 3-Carboxy-cis,cis-muconate (R01631, EC 1.13.11.3). Catalysed by protocatechuate 3,4-dioxygenase, alpha subunit: B1H29_05755; protocatechuate 3,4-dioxygenase, beta subunit: B1H29_05750.
3-Carboxy-cis,cis-muconate => 2-Carboxy-2,5-dihydro-5-oxofuran-2-acetate. 2-Carboxy-2,5-dihydro-5-oxofuran-2-acetate <=> 3-Carboxy-cis,cis-muconate (R03307, EC 5.5.1.2). Catalysed by 3-carboxy-cis,cis-muconate cycloisomerase: B1H29_05760.
2-Carboxy-2,5-dihydro-5-oxofuran-2-acetate <=> 2-Oxo-2,3-dihydrofuran-5-acetate. 2-Carboxy-2,5-dihydro-5-oxofuran-2-acetate <=> 2-Oxo-2,3-dihydrofuran-5-acetate + CO2 (R03470, EC 4.1.1.44). Catalysed by 3-oxoadipate enol-lactonase / 4-carboxymuconolactone decarboxylase: B1H29_05765, B1H29_07065.
4-Hydroxybenzoate <=> 3,4-Dihydroxybenzoate. 4-Hydroxybenzoate + Oxygen + NADPH + H+ <=> 3,4-Dihydroxybenzoate + NADP+ + H2O (R01298, EC 1.14.13.2). Catalysed by p-hydroxybenzoate 3-monooxygenase: B1H29_22080, B1H29_31060.
3-Hydroxypimeloyl-CoA => 3-Oxopimeloyl-CoA. 3-Hydroxypimeloyl-CoA + NAD+ <=> 3-Oxopimeloyl-CoA + NADH + H+ (R05305, EC 1.1.1.35). Catalysed by 3-hydroxyacyl-CoA dehydrogenase / enoyl-CoA hydratase / 3-hydroxybutyryl-CoA epimerase: B1H29_05590.
3-Oxopimeloyl-CoA => Glutaryl-CoA. 3-Oxopimeloyl-CoA + CoA <=> Glutaryl-CoA + Acetyl-CoA (R05586, EC 2.3.1.16). Catalysed by acetyl-CoA acyltransferase: B1H29_08600, B1H29_30990.
Glutaryl-CoA => Crotonoyl-CoA. Glutaryl-CoA + Electron-transferring flavoprotein <=> Crotonoyl-CoA + Reduced electron-transferring flavoprotein + CO2 (R02488, EC 1.3.8.6). Catalysed by glutaryl-CoA dehydrogenase: B1H29_28800.
Crotonoyl-CoA => (S)-3-Hydroxybutanoyl-CoA. (S)-3-Hydroxybutanoyl-CoA <=> Crotonoyl-CoA + H2O (R03026, EC 4.2.1.17). Catalysed by enoyl-CoA hydratase: B1H29_11330; 3-hydroxyacyl-CoA dehydrogenase / enoyl-CoA hydratase / 3-hydroxybutyryl-CoA epimerase: B1H29_05590.
(S)-3-Hydroxybutanoyl-CoA => Acetoacetyl-CoA. (S)-3-Hydroxybutanoyl-CoA + NADP+ <=> Acetoacetyl-CoA + NADPH + H+ (R01976, EC 1.1.1.157). Catalysed by 3-hydroxybutyryl-CoA dehydrogenase: B1H29_06745, B1H29_09285, B1H29_11635, B1H29_11730, B1H29_18345, B1H29_29605.
Acetoacetyl-CoA => Acetyl-CoA. 2 Acetyl-CoA <=> CoA + Acetoacetyl-CoA (R00238, EC 2.3.1.16, 2.3.1.9). Catalysed by acetyl-CoA C-acetyltransferase: B1H29_05595, B1H29_11565, B1H29_15860, B1H29_22105; acetyl-CoA acyltransferase: B1H29_08600, B1H29_30990.
Glutaconyl-1-CoA => Crotonoyl-CoA. Glutaconyl-1-CoA <=> Crotonoyl-CoA + CO2 (R03028, EC 1.3.8.6, 7.2.4.5). Catalysed by glutaconyl-CoA/methylmalonyl-CoA decarboxylase subunit gamma: B1H29_35015.

Compounds on the reference map, across all species:
Pyruvate; Acetyl-CoA; Oxaloacetate; Acetaldehyde; Catechol; Succinyl-CoA; Phenol; 4-Hydroxybenzoate; Benzoate; 2,3-Dihydroxybenzoate; 3,4-Dihydroxybenzoate; Acetoacetyl-CoA; Benzoyl-CoA; Glutaryl-CoA; Hydroquinone; 3-Hydroxybenzoate; 2-Hydroxy-2,4-pentadienoate; 2,5-Dihydroxybenzoate; 2-Hydroxymuconate semialdehyde; 3-Oxoadipate; Crotonoyl-CoA; Pimeloyl-CoA; (S)-3-Hydroxybutanoyl-CoA; 3-Carboxy-cis,cis-muconate; 2-Carboxy-2,5-dihydro-5-oxofuran-2-acetate; Benzene; Resorcinol; 2-Maleylacetate; 3-Oxoadipyl-CoA; Glutaconyl-1-CoA; cis,cis-Muconate; 2-Hydroxymuconate; 4-Methoxybenzoate; Benzene-1,2,4-triol; 4-Hydroxybenzoyl-CoA; gamma-Oxalocrotonate; 2-Oxo-2,3-dihydrofuran-5-acetate; 4-Hydroxy-2-oxopentanoate; 2-Pyrone-4,6-dicarboxylate; 3-Hydroxy-cis,cis-muconate; 4-Oxocyclohexanecarboxylate; cis-1,2-Dihydrobenzene-1,2-diol; 4-Carboxy-4-hydroxy-2-oxoadipate; (1E,3E)-4-Hydroxybuta-1,3-diene-1,2,4-tricarboxylate; trans-4-Hydroxycyclohexanecarboxylate; (1E)-4-Oxobut-1-ene-1,2,4-tricarboxylate; 3-Carboxy-2-hydroxymuconate semialdehyde; 4-Carboxy-2-hydroxymuconate semialdehyde; 3-Carboxy-2,5-dihydro-5-oxofuran-2-acetate; 2-Hydroxy-2-hydropyrone-4,6-dicarboxylate; Parapyruvate; 4-Methylene-2-oxoglutarate; (1R,6S)-1,6-Dihydroxycyclohexa-2,4-diene-1-carboxylate; Cyclohexa-1,5-diene-1-carbonyl-CoA; 2-Aminobenzenesulfonate; 3-Sulfocatechol; 3-Hydroxypimeloyl-CoA; 3-Oxopimeloyl-CoA; 6-Carboxyhex-2-enoyl-CoA; 6-Hydroxycyclohex-1-ene-1-carbonyl-CoA; Cyclohexa-2,5-diene-1-carbonyl-CoA; Cyclohexa-1,4-diene-1-carbonyl-CoA; Cyclohex-1-ene-1-carbonyl-CoA; 2-Hydroxycyclohexane-1-carbonyl-CoA; 2-Oxocyclohexane-1-carbonyl-CoA; 6-Oxocyclohex-1-ene-1-carbonyl-CoA; Cyclohexane-1-carboxylate; Cyclohexane-1-carbonyl-CoA; 5-Carboxy-2-pentenoyl-CoA; (S)-5-Oxo-2,5-dihydrofuran-2-acetate; 3,4-Didehydroadipyl-CoA; 3,4-Didehydroadipyl-CoA semialdehyde; 2,3-Epoxy-2,3-dihydrobenzoyl-CoA; 2,6-Dihydroxybenzoate; cis-4-Hydroxycyclohexane-1-carboxylate; 4-Oxocyclohex-2-ene-1-carboxylate; 4-Oxocyclohex-2,5-dienecarboxylate

Related pathways:
Glycolysis / Gluconeogenesis; Citrate cycle (TCA cycle); Tyrosine metabolism; Phenylalanine metabolism; Chlorocyclohexane and chlorobenzene degradation; Aminobenzoate degradation; Folate biosynthesis
